Nitrotoluene degradation - Sphaerotilus microaerophilus
KEGG pathway smio00633
Organism: Sphaerotilus microaerophilus (Prokaryotes > Bacteria > Betaproteobacteria > Sphaerotilus)
Derived from the reference map by orthology, which does not show that the pathway is active here.
Class: Metabolism > Xenobiotics biodegradation and metabolism

Reactions:
- Trinitrotoluene => 4-Hydroxylamino-2,6-dinitrotoluene. Trinitrotoluene + 2 NADPH + 2 H+ <=> 4-Hydroxylamino-2,6-dinitrotoluene + 2 NADP+ + H2O (R08014, EC 1.-.-.-). Catalysed by N-ethylmaleimide reductase: CATMQ487_26140, nerA_1 (CATMQ487_32380), nerA_2 (CATMQ487_43610).
- 2,4-Diamino-6-nitrotoluene <=> 2,4-Diamino-6-hydroxylaminotoluene (R08034, EC 1.12.99.6, 1.2.7.1). Catalysed by pyruvate ferredoxin oxidoreductase alpha subunit: porA (CATMQ487_04650); pyruvate ferredoxin oxidoreductase beta subunit: CATMQ487_04660; pyruvate ferredoxin oxidoreductase gamma subunit: CATMQ487_04640; hydrogenase large subunit: hupL (CATMQ487_17490), mbhL2 (CATMQ487_43330); hydrogenase small subunit: hupS (CATMQ487_17500), mbhS2 (CATMQ487_43360); uptake hydrogenase small subunit: CATMQ487_01340, hupU (CATMQ487_16550); uptake hydrogenase large subunit: CATMQ487_01320, hupV (CATMQ487_16330).
- 2,4-Diamino-6-hydroxylaminotoluene <=> 2,4,6-Triaminotoluene (R08035, EC 1.8.1.22). Catalysed by dissimilatory sulfite reductase alpha subunit: dsrA-2 (CATMQ487_49030); dissimilatory sulfite reductase beta subunit: dsrB-1 (CATMQ487_49020); dissimilatory sulfite reductase flavoprotein subunit: CATMQ487_48950.
- Trinitrotoluene => 4-Hydroxylamino-2,6-dinitrotoluene. Trinitrotoluene + 2 NADH + 2 H+ <=> 4-Hydroxylamino-2,6-dinitrotoluene + 2 NAD+ + H2O (R08017, EC 1.-.-.-). Catalysed by N-ethylmaleimide reductase: CATMQ487_26140, nerA_1, nerA_2.
- Trinitrotoluene => 2-Hydroxylamino-4,6-dinitrotoluene. Trinitrotoluene + 2 NADH + 2 H+ <=> 2-Hydroxylamino-4,6-dinitrotoluene + 2 NAD+ + H2O (R08042, EC 1.-.-.-). Catalysed by N-ethylmaleimide reductase: CATMQ487_26140, nerA_1, nerA_2.
